MapMan bin: Protein homeostasis > proteolysis > aspartic-type peptidase activities
Species: Malus domestica
Database: MapMan bin assignment (PLAZA 5.0)
Identifier: 19.4.3
Parent bin: Protein homeostasis > proteolysis
Child terms with annotated genes: Protein homeostasis > proteolysis > aspartic-type peptidase activities > A1-class protease (Pepsin) (118)

Protein homeostasis > proteolysis > aspartic-type peptidase activities > A1-class protease (Pepsin) (118):
- MD02G1235700
- MD16G1185400
- MD07G1150600
- MD03G1269600
- MD16G1251100
- MD15G1291500
- MD13G1044900
- MD14G1036600
- MD14G1223600
- MD15G1362800
- MD15G1044300
- MD05G1240800
- MD02G1291400
- MD12G1102500
- MD12G1242600
- MD04G1186500
- MD17G1098900
- MD02G1124400
- MD12G1242800
- MD15G1383700
- MD07G1049400
- MD01G1136600
- MD04G1028200
- MD03G1130700
- MD04G1217500
- MD04G1186600
- MD09G1270000
- MD04G1227300
- MD13G1002100
- MD04G1208100
- MD00G1159300
- MD17G1282700
- MD05G1349700
- MD17G1282300
- MD10G1076600
- MD16G1113800
- MD10G1219200
- MD09G1285800
- MD12G1037600
- MD01G1082200
- MD08G1050800
- MD12G1222100
- MD06G1021800
- MD08G1089400
- MD14G1223700
- MD05G1305300
- MD10G1237100
- MD16G1048900
- MD04G1246000
- MD11G1213600
- MD13G1184800
- MD12G1242700
- MD15G1044100
- MD04G1131600
- MD01G1081600
- MD15G1136700
- MD11G1152500
- MD15G1044000
- MD08G1050900
- MD04G1225600
- MD07G1080000
- MD15G1074000
- MD00G1127200
- MD17G1282600
- MD02G1124500
- MD14G1073600
- MD02G1283800
- MD07G1079900
- MD02G1235000
- MD08G1051100
- MD14G1220700
- MD15G1238500
- MD13G1138100
- MD12G1232300
- MD16G1185300
- MD17G1135600
- MD17G1282200
- MD11G1298600
- MD08G1050700
- MD10G1324400
- MD12G1264000
- MD11G1290400
- MD02G1129300
- MD15G1345400
- MD09G1228000
- MD17G1283200
- MD02G1180600
- MD08G1050600
- MD03G1269400
- MD15G1238400
- MD12G1123700
- MD07G1201600
- MD14G1073700
- MD09G1111100
- MD16G1185100
- MD00G1026400
- MD01G1024100
- MD01G1081900
- MD05G1305400
- MD16G1251300
- MD05G1256600
- MD17G1282800
- MD09G1149300
- MD17G1268100
- MD11G1287900
- MD11G1299500
- MD16G1288400
- MD08G1195800
- MD16G1133900
- MD07G1079800
- MD03G1277200
- MD01G1081500
- MD14G1096400
- MD09G1292800
- MD14G1136600
- MD06G1060000
- MD11G1223600
- MD01G1081400
